Organism: Melghiribacillus thermohalophilus. Proteins placed by automatic annotation (unreviewed entries).

Member: pyridoxal 5'-phosphate synthase (glutamine hydrolyzing) (EC 4.3.3.6). Genes: pdxS (EDD68_10595, A0A4R3N838)
  aldehydo-D-ribose 5-phosphate + D-glyceraldehyde 3-phosphate + L-glutamine = pyridoxal 5'-phosphate + L-glutamate + phosphate + 3 H2O + H(+) [RHEA:31507]
Member: pyridoxal 5'-phosphate synthase (glutamine hydrolyzing) (EC 4.3.3.6); glutaminase (EC 3.5.1.2). Genes: pdxT (EDD68_10596, A0A4V2V2D4)
  aldehydo-D-ribose 5-phosphate + D-glyceraldehyde 3-phosphate + L-glutamine = pyridoxal 5'-phosphate + L-glutamate + phosphate + 3 H2O + H(+) [RHEA:31507]
  L-glutamine + H2O = L-glutamate + NH4(+) [RHEA:15889]

Pathway: pyridoxal 5'-phosphate biosynthesis (cofactor biosynthesis) in Melghiribacillus thermohalophilus.
